Organism: Parabacteroides distasonis ATCC 8503. Proteins placed by automatic annotation (unreviewed entries).

Sub-pathway: D-fructose 6-phosphate from N-acetylneuraminate
Step 3 of 5: N-acylglucosamine-6-phosphate 2-epimerase (EC 5.1.3.9). Genes: BDI_1864 (A6LD35)
  an N-acyl-D-glucosamine 6-phosphate = an N-acyl-D-mannosamine 6-phosphate [RHEA:23932]

Pathway: N-acetylneuraminate degradation (amino-sugar metabolism) in Parabacteroides distasonis ATCC 8503.
